L-isoleucine biosynthesis in Planobispora rosea

Class: Amino-acid biosynthesis. Proteins placed by automatic annotation (unreviewed entries).

Sub-pathway: 2-oxobutanoate from L-threonine
Step 1 of 1: threonine ammonia-lyase (EC 4.3.1.19). Genes: ilvA_2 (Pro02_58660, A0A8J3S5A9)
  L-threonine = 2-oxobutanoate + NH4(+) [RHEA:22108]

Sub-pathway: 2-oxobutanoate from pyruvate
Step 1 of 3: (R)-citramalate synthase (EC 2.3.3.21). Genes: cimA (Pro02_31310, A0A8J3WD40)
  pyruvate + acetyl-CoA + H2O = (3R)-citramalate + CoA + H(+) [RHEA:19045]

Sub-pathway: L-isoleucine from 2-oxobutanoate
Step 1 of 4: acetolactate synthase (EC 2.2.1.6). Genes: Pro02_31490 (A0A8J3S2G4), ilvH (Pro02_31480, A0A8J3WCZ4)
  2 pyruvate + H(+) = (2S)-2-acetolactate + CO2 [RHEA:25249]
Step 2 of 4: ketol-acid reductoisomerase (NADP(+)) (EC 1.1.1.86); ketol-acid reductoisomerase [NAD(P)(+)] (EC 1.1.1.383). Genes: ilvC1 (Pro02_31470, A0A8J3WCA8)
  (2R)-2,3-dihydroxy-3-methylbutanoate + NADP(+) = (2S)-2-acetolactate + NADPH + H(+) [RHEA:22068]
  (2R,3R)-2,3-dihydroxy-3-methylpentanoate + NADP(+) = (S)-2-ethyl-2-hydroxy-3-oxobutanoate + NADPH + H(+) [RHEA:13493]
Step 3 of 4: dihydroxy-acid dehydratase (EC 4.2.1.9). Genes: ilvD (Pro02_61170, A0A8J3WF44)
  (2R)-2,3-dihydroxy-3-methylbutanoate = 3-methyl-2-oxobutanoate + H2O [RHEA:24809]
  (2R,3R)-2,3-dihydroxy-3-methylpentanoate = (S)-3-methyl-2-oxopentanoate + H2O [RHEA:27694]
Step 4 of 4: branched-chain-amino-acid transaminase (EC 2.6.1.42). Genes: ilvE (Pro02_31330, A0A8J3WCZ0)
  L-leucine + 2-oxoglutarate = 4-methyl-2-oxopentanoate + L-glutamate [RHEA:18321]
  L-valine + 2-oxoglutarate = 3-methyl-2-oxobutanoate + L-glutamate [RHEA:24813]
  L-isoleucine + 2-oxoglutarate = (S)-3-methyl-2-oxopentanoate + L-glutamate [RHEA:24801]
